One subsystem of Hypericibacter-adhaerens (paromita98/RECONSTRUCTION-OF-GENOME-SCALE-METABOLIC-MODEL), a genome-scale metabolic model of Hypericibacter adhaerens: 17 reactions and 1 gene.

- ATP + 2'-Deoxy-5-hydroxymethylcytidine-5'-diphosphate ⇌ ADP + 2'-Deoxy-5-hydroxymethylcytidine-5'-triphosphate in the cytosol. ATP:2'-deoxy-5-hydroxymethylcytidine-5'-diphosphate phosphotransferase (EC 2.7.4.6), encoded by NZ_CP042582_1_3481555_3481136.
- ATP + UDP ⇌ ADP + UTP in the cytosol. ATP:UDP phosphotransferase (EC 2.7.4.6), encoded by NZ_CP042582_1_3481555_3481136.
- ATP + GDP ⇌ ADP + GTP in the cytosol. ATP:GDP phosphotransferase (EC 2.7.4.6), encoded by NZ_CP042582_1_3481555_3481136.
- ATP + NDP ⇌ ADP + NTP in the cytosol. ATP:nucleoside-diphosphate phosphotransferase (EC 2.7.4.6), encoded by NZ_CP042582_1_3481555_3481136.
- ATP + CDP ⇌ ADP + CTP in the cytosol. ATP:CDP phosphotransferase (EC 2.7.4.6), encoded by NZ_CP042582_1_3481555_3481136.
- ATP + IDP ⇌ ADP + ITP in the cytosol. ATP:IDP phosphotransferase (EC 2.7.4.6), encoded by NZ_CP042582_1_3481555_3481136.
- ATP + dTDP ⇌ ADP + TTP in the cytosol. ATP:dTDP phosphotransferase (EC 2.7.4.6), encoded by NZ_CP042582_1_3481555_3481136.
- ATP + dIDP ⇌ ADP + dITP in the cytosol. ATP:dIDP phosphotransferase (EC 2.7.4.6), encoded by NZ_CP042582_1_3481555_3481136.
- ATP + dADP ⇌ ADP + dATP in the cytosol. ATP:dADP phosphotransferase (EC 2.7.4.6), encoded by NZ_CP042582_1_3481555_3481136.
- ATP + dGDP ⇌ ADP + dGTP in the cytosol. ATP:dGDP phosphotransferase (EC 2.7.4.6), encoded by NZ_CP042582_1_3481555_3481136.
- ATP + dCDP ⇌ ADP + dCTP in the cytosol. ATP:dCDP phosphotransferase (EC 2.7.4.6), encoded by NZ_CP042582_1_3481555_3481136.
- ATP + dUDP ⇌ ADP + dUTP in the cytosol. ATP:dUDP phosphotransferase (EC 2.7.4.6), encoded by NZ_CP042582_1_3481555_3481136.
- ADP + trdrd → H2O + dADP + trdox in the cytosol. 2'-Deoxyadenosine 5'-diphosphate:oxidized-thioredoxin 2'-oxidoreductase (EC 1.17.4.1), no gene assigned.
- H2O + trdox + 2'-Deoxyribonucleoside diphosphate ⇌ trdrd + Ribonucleoside diphosphate in the cytosol. 2'-Deoxyribonucleoside diphosphate:oxidized-thioredoxin 2'-oxidoreductase (EC 1.17.4.1), no gene assigned.
- GDP + trdrd → H2O + dGDP + trdox in the cytosol. 2'-Deoxyguanosine 5'-diphosphate:oxidized-thioredoxin 2'-oxidoreductase (EC 1.17.4.1), no gene assigned.
- UDP + trdrd → H2O + dUDP + trdox in the cytosol. 2'-Deoxyuridine 5'-diphosphate:oxidized-thioredoxin 2'-oxidoreductase (EC 1.17.4.1), no gene assigned.
- CDP + trdrd → H2O + dCDP + trdox in the cytosol. 2'-Deoxycytidine diphosphate:oxidized-thioredoxin 2'-oxidoreductase (EC 1.17.4.1), no gene assigned.

Subsystem: adenosine deoxyribonucleotides de novo biosynthesis II